Lipoic acid metabolism - Caenibius sp. WL
KEGG pathway caen00785
Organism: Caenibius sp. WL (Prokaryotes > Bacteria > Alphaproteobacteria > Caenibius)
Projected from a reference pathway through KEGG orthologs, so not all of it need apply to this organism.
Only part of this genome's gene assignments is listed here.
Class: Metabolism > Metabolism of cofactors and vitamins

Pyruvate oxidation, pyruvate => acetyl-CoA (module M00307, complete in this genome)
(1) Pyruvate + Thiamin diphosphate => 2-(alpha-Hydroxyethyl)thiamine diphosphate. Pyruvate + Thiamin diphosphate <=> 2-(alpha-Hydroxyethyl)thiamine diphosphate + CO2 (R00014, EC 1.2.4.1). Catalysed by pyruvate dehydrogenase E1 component subunit alpha: pdhA (K5X80_10055); pyruvate dehydrogenase E1 component subunit beta: K5X80_10060.
(2) 2-(alpha-Hydroxyethyl)thiamine diphosphate + Enzyme N6-(lipoyl)lysine <=> [Dihydrolipoyllysine-residue acetyltransferase] S-acetyldihydrolipoyllysine + Thiamin diphosphate (R03270, EC 1.2.4.1). Catalysed by pyruvate dehydrogenase E1 component subunit alpha: pdhA; pyruvate dehydrogenase E1 component subunit beta: K5X80_10060.
(3) [Dihydrolipoyllysine-residue acetyltransferase] S-acetyldihydrolipoyllysine => Acetyl-CoA + Enzyme N6-(dihydrolipoyl)lysine. Acetyl-CoA + Enzyme N6-(dihydrolipoyl)lysine <=> CoA + [Dihydrolipoyllysine-residue acetyltransferase] S-acetyldihydrolipoyllysine (R02569, EC 2.3.1.12). Catalysed by pyruvate dehydrogenase E2 component (dihydrolipoyllysine-residue acetyltransferase): K5X80_10300, K5X80_12865.
Alternative to steps 1-3: Pyruvate => Acetyl-CoA. Pyruvate + CoA + NAD+ <=> Acetyl-CoA + CO2 + NADH + H+ (R00209, EC 1.2.1.104). Catalysed by pyruvate dehydrogenase E1 component subunit alpha: pdhA; pyruvate dehydrogenase E1 component subunit beta: K5X80_10060; dihydrolipoyl dehydrogenase: lpdA (K5X80_08295), lpdA (K5X80_10295), lpdA (K5X80_12850); pyruvate dehydrogenase E2 component (dihydrolipoyllysine-residue acetyltransferase): K5X80_10300, K5X80_12865.
(4) Enzyme N6-(dihydrolipoyl)lysine <=> Enzyme N6-(lipoyl)lysine. Enzyme N6-(dihydrolipoyl)lysine + NAD+ <=> Enzyme N6-(lipoyl)lysine + NADH + H+ (R07618, EC 1.8.1.4). Catalysed by dihydrolipoyl dehydrogenase: lpdA.

Lipoic acid biosynthesis, plants and bacteria, octanoyl-ACP => dihydrolipoyl-E2/H (module M00881, complete in this genome)
(1) Octanoyl-[acp] => [Lipoyl-carrier protein E2]-N6-octanoyl-L-lysine. Octanoyl-[acp] + Lipoyl-carrier protein E2 <=> [Lipoyl-carrier protein E2]-N6-octanoyl-L-lysine + Acyl-carrier protein (R12427, EC 2.3.1.181). Catalysed by lipoyl(octanoyl) transferase: lipB (K5X80_15830).
(2) [Lipoyl-carrier protein E2]-N6-octanoyl-L-lysine => Enzyme N6-(dihydrolipoyl)lysine. [Lipoyl-carrier protein E2]-N6-octanoyl-L-lysine + [Fe-S] cluster scaffold protein carrying a [4Fe-4S]2+ cluster + 2 S-Adenosyl-L-methionine + 2 Reduced [2Fe-2S] ferredoxin + 8 H+ <=> Enzyme N6-(dihydrolipoyl)lysine + [Fe-S] cluster scaffold protein + 2 Hydrogen sulfide + 4 Fe2+ + 2 L-Methionine + 2 5'-Deoxyadenosine + 2 Oxidized [2Fe-2S] ferredoxin (R12423, EC 2.8.1.8). Catalysed by lipoyl synthase: lipA (K5X80_10100).
(3) From the substrate of step 1: Octanoyl-[acp] => [Glycine cleavage system H]-N6-octanoyl-L-lysine. Octanoyl-[acp] + Glycine cleavage system H <=> [Glycine cleavage system H]-N6-octanoyl-L-lysine + Acyl-carrier protein (R12428, EC 2.3.1.181). Catalysed by lipoyl(octanoyl) transferase: lipB.
(4) [Glycine cleavage system H]-N6-octanoyl-L-lysine => Dihydrolipoylprotein. [Glycine cleavage system H]-N6-octanoyl-L-lysine + [Fe-S] cluster scaffold protein carrying a [4Fe-4S]2+ cluster + 2 S-Adenosyl-L-methionine + 2 Reduced [2Fe-2S] ferredoxin + 8 H+ <=> Dihydrolipoylprotein + [Fe-S] cluster scaffold protein + 2 Hydrogen sulfide + 4 Fe2+ + 2 L-Methionine + 2 5'-Deoxyadenosine + 2 Oxidized [2Fe-2S] ferredoxin (R12424, EC 2.8.1.8). Catalysed by lipoyl synthase: lipA.

Glycine cleavage system (module M00621, complete in this genome)
(1) Glycine + Lipoylprotein <=> [Protein]-S8-aminomethyldihydrolipoyllysine + CO2 (R03425, EC 1.4.4.2). Catalysed by glycine cleavage system P protein (glycine dehydrogenase) subunit 1: gcvPA (K5X80_00645); glycine cleavage system P protein (glycine dehydrogenase) subunit 2: gcvPB (K5X80_00640).
(2) [Protein]-S8-aminomethyldihydrolipoyllysine + Tetrahydrofolate <=> Dihydrolipoylprotein + 5,10-Methylenetetrahydrofolate + Ammonia (R04125, EC 2.1.2.10). Catalysed by glycine cleavage system T protein (aminomethyltransferase): gcvT (K5X80_00655).
(3) Dihydrolipoylprotein <=> Lipoylprotein. Dihydrolipoylprotein + NAD+ <=> Lipoylprotein + NADH + H+ (R03815, EC 1.8.1.4). Catalysed by dihydrolipoyl dehydrogenase: lpdA.
(4) From the substrate of step 2: Glycine + Tetrahydrofolate => Ammonia + 5,10-Methylenetetrahydrofolate. Glycine + Tetrahydrofolate + NAD+ <=> 5,10-Methylenetetrahydrofolate + Ammonia + CO2 + NADH + H+ (R01221, EC 1.4.1.27). Catalysed by glycine cleavage system P protein (glycine dehydrogenase) subunit 1: gcvPA; glycine cleavage system P protein (glycine dehydrogenase) subunit 2: gcvPB; dihydrolipoyl dehydrogenase: lpdA; glycine cleavage system T protein (aminomethyltransferase): gcvT; glycine cleavage system H protein: gcvH (K5X80_00650).

Further reactions
Links Enzyme N6-(dihydrolipoyl)lysine + 2-Methylpropanoyl-CoA and [Dihydrolipoyllysine-residue (2-methylpropanoyl)transferase] S-(2-methylpropanoyl)dihydrolipoyllysine. 2-Methylpropanoyl-CoA + Enzyme N6-(dihydrolipoyl)lysine <=> CoA + [Dihydrolipoyllysine-residue (2-methylpropanoyl)transferase] S-(2-methylpropanoyl)dihydrolipoyllysine (R02662, EC 2.3.1.168). Catalysed by 2-oxoisovalerate dehydrogenase E2 component (dihydrolipoyl transacylase): K5X80_01245.
Links Enzyme N6-(dihydrolipoyl)lysine + (S)-2-Methylbutanoyl-CoA and [Dihydrolipoyllysine-residue (2-methylpropanoyl)transferase] S-(2-methylbutanoyl)dihydrolipoyllysine. (S)-2-Methylbutanoyl-CoA + Enzyme N6-(dihydrolipoyl)lysine <=> CoA + [Dihydrolipoyllysine-residue (2-methylpropanoyl)transferase] S-(2-methylbutanoyl)dihydrolipoyllysine (R03174, EC 2.3.1.168). Catalysed by 2-oxoisovalerate dehydrogenase E2 component (dihydrolipoyl transacylase): K5X80_01245.
Links Enzyme N6-(dihydrolipoyl)lysine + 3-Methylbutanoyl-CoA and [Dihydrolipoyllysine-residue (2-methylpropanoyl)transferase] S-(3-methylbutanoyl)dihydrolipoyllysine. 3-Methylbutanoyl-CoA + Enzyme N6-(dihydrolipoyl)lysine <=> CoA + [Dihydrolipoyllysine-residue (2-methylpropanoyl)transferase] S-(3-methylbutanoyl)dihydrolipoyllysine (R04097, EC 2.3.1.168). Catalysed by 2-oxoisovalerate dehydrogenase E2 component (dihydrolipoyl transacylase): K5X80_01245.
2-Oxoglutarate + Thiamin diphosphate => 3-Carboxy-1-hydroxypropyl-ThPP. 2-Oxoglutarate + Thiamin diphosphate <=> 3-Carboxy-1-hydroxypropyl-ThPP + CO2 (R00621, EC 1.2.4.2). Catalysed by 2-oxoglutarate dehydrogenase E1 component: K5X80_08305.
3-Carboxy-1-hydroxypropyl-ThPP + Enzyme N6-(lipoyl)lysine <=> [Dihydrolipoyllysine-residue succinyltransferase] S-succinyldihydrolipoyllysine + Thiamin diphosphate (R03316, EC 1.2.4.2). Catalysed by 2-oxoglutarate dehydrogenase E1 component: K5X80_08305.
Links Thiamin diphosphate + 3-Methyl-2-oxobutanoic acid and 2-Methyl-1-hydroxypropyl-ThPP. 3-Methyl-2-oxobutanoic acid + Thiamin diphosphate <=> 2-Methyl-1-hydroxypropyl-ThPP + CO2 (R07599, EC 1.2.4.4). Catalysed by 2-oxoisovalerate dehydrogenase E1 component subunit alpha: K5X80_01255; 2-oxoisovalerate dehydrogenase E1 component subunit beta: K5X80_01250.
Links 2-Methyl-1-hydroxypropyl-ThPP + Enzyme N6-(lipoyl)lysine and Thiamin diphosphate + [Dihydrolipoyllysine-residue (2-methylpropanoyl)transferase] S-(2-methylpropanoyl)dihydrolipoyllysine. 2-Methyl-1-hydroxypropyl-ThPP + Enzyme N6-(lipoyl)lysine <=> [Dihydrolipoyllysine-residue (2-methylpropanoyl)transferase] S-(2-methylpropanoyl)dihydrolipoyllysine + Thiamin diphosphate (R07600, EC 1.2.4.4). Catalysed by 2-oxoisovalerate dehydrogenase E1 component subunit alpha: K5X80_01255; 2-oxoisovalerate dehydrogenase E1 component subunit beta: K5X80_01250.
Links Thiamin diphosphate + 4-Methyl-2-oxopentanoate and 3-Methyl-1-hydroxybutyl-ThPP. 4-Methyl-2-oxopentanoate + Thiamin diphosphate <=> 3-Methyl-1-hydroxybutyl-ThPP + CO2 (R07601, EC 1.2.4.4). Catalysed by 2-oxoisovalerate dehydrogenase E1 component subunit alpha: K5X80_01255; 2-oxoisovalerate dehydrogenase E1 component subunit beta: K5X80_01250.
Links 3-Methyl-1-hydroxybutyl-ThPP + Enzyme N6-(lipoyl)lysine and Thiamin diphosphate + [Dihydrolipoyllysine-residue (2-methylpropanoyl)transferase] S-(3-methylbutanoyl)dihydrolipoyllysine. 3-Methyl-1-hydroxybutyl-ThPP + Enzyme N6-(lipoyl)lysine <=> [Dihydrolipoyllysine-residue (2-methylpropanoyl)transferase] S-(3-methylbutanoyl)dihydrolipoyllysine + Thiamin diphosphate (R07602, EC 1.2.4.4). Catalysed by 2-oxoisovalerate dehydrogenase E1 component subunit alpha: K5X80_01255; 2-oxoisovalerate dehydrogenase E1 component subunit beta: K5X80_01250.
Links Thiamin diphosphate + (S)-3-Methyl-2-oxopentanoic acid and 2-Methyl-1-hydroxybutyl-ThPP. (S)-3-Methyl-2-oxopentanoic acid + Thiamin diphosphate <=> 2-Methyl-1-hydroxybutyl-ThPP + CO2 (R07603, EC 1.2.4.4). Catalysed by 2-oxoisovalerate dehydrogenase E1 component subunit alpha: K5X80_01255; 2-oxoisovalerate dehydrogenase E1 component subunit beta: K5X80_01250.
Links 2-Methyl-1-hydroxybutyl-ThPP + Enzyme N6-(lipoyl)lysine and Thiamin diphosphate + [Dihydrolipoyllysine-residue (2-methylpropanoyl)transferase] S-(2-methylbutanoyl)dihydrolipoyllysine. 2-Methyl-1-hydroxybutyl-ThPP + Enzyme N6-(lipoyl)lysine <=> [Dihydrolipoyllysine-residue (2-methylpropanoyl)transferase] S-(2-methylbutanoyl)dihydrolipoyllysine + Thiamin diphosphate (R07604, EC 1.2.4.4). Catalysed by 2-oxoisovalerate dehydrogenase E1 component subunit alpha: K5X80_01255; 2-oxoisovalerate dehydrogenase E1 component subunit beta: K5X80_01250.
[Dihydrolipoyllysine-residue succinyltransferase] S-glutaryldihydrolipoyllysine => Enzyme N6-(dihydrolipoyl)lysine + Glutaryl-CoA. Glutaryl-CoA + Enzyme N6-(dihydrolipoyl)lysine <=> CoA + [Dihydrolipoyllysine-residue succinyltransferase] S-glutaryldihydrolipoyllysine (R02571, EC 2.3.1.61). Catalysed by 2-oxoglutarate dehydrogenase E2 component (dihydrolipoamide succinyltransferase): odhB (K5X80_08300).
[Dihydrolipoyllysine-residue succinyltransferase] S-succinyldihydrolipoyllysine => Succinyl-CoA + Enzyme N6-(dihydrolipoyl)lysine. Succinyl-CoA + Enzyme N6-(dihydrolipoyl)lysine <=> CoA + [Dihydrolipoyllysine-residue succinyltransferase] S-succinyldihydrolipoyllysine (R02570, EC 2.3.1.61). Catalysed by 2-oxoglutarate dehydrogenase E2 component (dihydrolipoamide succinyltransferase): odhB.

Modules complete in this genome
Glycine cleavage system (M00621)
Pyruvate oxidation, pyruvate => acetyl-CoA (M00307)
Lipoic acid biosynthesis, plants and bacteria, octanoyl-ACP => dihydrolipoyl-E2/H (M00881)
